beta-Alanine metabolism in Holdemanella porci
Subsystem of 2652276.4 (emmamglass/ProbioticsAndWomensHealth), a genome-scale metabolic model of Holdemanella porci. It holds 4 reactions and 4 genes.
The model file names no subsystems; reactions are grouped by the subsystem or pathway that their identifiers have in BiGG, VMH, KEGG or MetaCyc, so a group may be only a fragment of its pathway.
The model names genes by KEGG entries, such as aarg:Aargi30884_10040. These are probably homologs, not this organism's own genes.

reaction | equation | compartment | EC | gene rule | PMID
rxn31895_c: 3-aminopropanal:NAD+ oxidoreductase | 3-Aminopropanal + H2O + NAD <=> beta-Alanine + NADH + 2 H+ | cytosol | 1.2.1.-, 1.2.1.19, 1.2.1.3 | aarg:Aargi30884_10040 | -
rxn32064_c: 3-Hydroxypropionyl-CoA hydro-lyase | 3-Hydroxypropanoyl-CoA <=> Acrylyl-CoA + H2O | cytosol | 4.2.1.116, 4.2.1.17 | dex:HWD60_13890 | -
rxn32155_c: Propanoyl-Coa:(Acceptor) 2,3-Oxidoreductase | Acrylyl-CoA + FADH2 => FAD + Propionyl-CoA | cytosol | 1.3.99.3 | psyt:DSAG12_01122 | -
rxn32740_c: Malonyl-CoA Decarboxylase | Malonyl-CoA + H+ => CO2 + Acetyl-CoA | cytosol | 4.1.1.9 | sme:SMa0151 | -